Cell wall organisation > hemicellulose > xylan > biosynthesis
Arabidopsis thaliana, MapMan bin assignment (PLAZA 5.0)

Identifier: 21.2.2.1
Parent bin: Cell wall organisation > hemicellulose > xylan
Child terms with annotated genes: Cell wall organisation > hemicellulose > xylan > biosynthesis > galacturonosyltransferase (10); Cell wall organisation > hemicellulose > xylan > biosynthesis > glucuronosyltransferase activities (7); Cell wall organisation > hemicellulose > xylan > biosynthesis > xylosyltransferase activities (6)

Cell wall organisation > hemicellulose > xylan > biosynthesis > galacturonosyltransferase (10):
- GATL10 (galacturonosyltransferase-like 10)
- GATL2 (galacturonosyltransferase-like 2)
- GATL3 (galacturonosyltransferase-like 3)
- GATL4 (galacturonosyltransferase-like 4)
- GATL5 (galacturonosyltransferase 5)
- GATL6 (galacturonosyltransferase 6)
- GATL7 (galacturonosyltransferase-like 7)
- LGT8 (glucosyl transferase family 8)
- LGT9 (Nucleotide-diphospho-sugar transferases superfamily protein)
- PARVUS (Nucleotide-diphospho-sugar transferases superfamily protein)

Cell wall organisation > hemicellulose > xylan > biosynthesis > glucuronosyltransferase activities (7):
PGSIP3, PGSIP4, PGSIP2, F8H, PGSIP5, FRA8, PGSIP1

Cell wall organisation > hemicellulose > xylan > biosynthesis > xylosyltransferase activities (6):
- IRX14-L (Nucleotide-diphospho-sugar transferases superfamily protein)
- IRX9-L (Nucleotide-diphospho-sugar transferases superfamily protein)
- IRX9 (Nucleotide-diphospho-sugar transferases superfamily protein)
- GUT2 (Exostosin family protein)
- GUT1 (Exostosin family protein)
- IRX14 (Nucleotide-diphospho-sugar transferases superfamily protein)
